Phospholipid metabolism in Candidatus Methylospira mobilis

Class: Lipid metabolism. Proteins placed by automatic annotation (unreviewed entries).

Member: acyl phosphate:glycerol-3-phosphate acyltransferase (EC 2.3.1.275). Genes: plsY (F6R98_18570, A0A5Q0BQN1)
  an acyl phosphate + sn-glycerol 3-phosphate = a 1-acyl-sn-glycero-3-phosphate + phosphate [RHEA:34075]
Member: phosphate acyltransferase (EC 2.3.1.274). Genes: plsX (F6R98_14115, A0A5Q0BPF6)
  a fatty acyl-[ACP] + phosphate = an acyl phosphate + holo-[ACP] [RHEA:42292]
